GRMZM2G081919 targets
Zea mays, PlantRegMap

Family: MYB
Method: promoter scan with the factor's binding motif, no further support

Genes with the motif in their promoter (309):
AC192330.1_FG004, AC193745.3_FG002, AC194905.2_FG003, AC196161.3_FG002, AC200622.3_FG005, AC202144.5_FG001, AC202567.4_FG004, AC203220.3_FG006, AC203972.3_FG001, AC204007.3_FG008, AC204292.4_FG003, AC204569.3_FG002, AC206788.3_FG015, AC206952.3_FG001, AC220970.4_FG002, AC235544.1_FG006, AC235546.1_FG001, GRMZM2G001887, GRMZM2G002531, GRMZM2G002903, GRMZM2G002961, GRMZM2G003384, GRMZM2G003426, GRMZM2G003796, GRMZM2G004583,
GRMZM2G005680, GRMZM2G006493, GRMZM2G006821, GRMZM2G006878, GRMZM2G007306, GRMZM2G007489, GRMZM2G007757, GRMZM2G008309, GRMZM2G008919, GRMZM2G009563, GRMZM2G010836, GRMZM2G011315, GRMZM2G012319, GRMZM2G013777, GRMZM2G014154, GRMZM2G014872, GRMZM2G015912, GRMZM2G016439, GRMZM2G017365, GRMZM2G017792, GRMZM2G017966, GRMZM2G018314, GRMZM2G018771, GRMZM2G019838, GRMZM2G020098,
GRMZM2G020158, GRMZM2G022054, GRMZM2G022253, GRMZM2G022308, GRMZM2G023650, GRMZM2G023748, GRMZM2G023992, GRMZM2G024119, GRMZM2G024264, GRMZM2G025014, GRMZM2G025480, GRMZM2G025640, GRMZM2G025924, GRMZM2G027167, GRMZM2G028366, GRMZM2G031331, GRMZM2G033017, GRMZM2G040627, GRMZM2G041761, GRMZM2G042356, GRMZM2G044027, GRMZM2G045531, GRMZM2G045596, GRMZM2G046583, GRMZM2G047842,
GRMZM2G048085, GRMZM2G048561, GRMZM2G049159, GRMZM2G049892, GRMZM2G050273, GRMZM2G053177, GRMZM2G055262, GRMZM2G055446, GRMZM2G058584, GRMZM2G059052, GRMZM2G059361, GRMZM2G061084, GRMZM2G061318, GRMZM2G061681, GRMZM2G062706, GRMZM2G063024, GRMZM2G064437, GRMZM2G064613, GRMZM2G067122, GRMZM2G067476, GRMZM2G068128, GRMZM2G068149, GRMZM2G070873, GRMZM2G071228, GRMZM2G071264,
GRMZM2G072028, GRMZM2G072506, GRMZM2G073023, GRMZM2G073584, GRMZM2G073725, GRMZM2G075463, GRMZM2G075496, GRMZM2G075680, GRMZM2G078691, GRMZM2G079050, GRMZM2G080644, GRMZM2G081140, GRMZM2G081310, GRMZM2G083551, GRMZM2G083745, GRMZM2G083820, GRMZM2G084421, GRMZM2G085117, GRMZM2G086267, GRMZM2G087105, GRMZM2G088336, GRMZM2G090043, GRMZM2G090168, GRMZM2G090869, GRMZM2G093404,
GRMZM2G095043, GRMZM2G095670, GRMZM2G096391, GRMZM2G097043, GRMZM2G097129, GRMZM2G098078, GRMZM2G098442, GRMZM2G099408, GRMZM2G099850, GRMZM2G100641, GRMZM2G101457, GRMZM2G101559, GRMZM2G102069, GRMZM2G104375, GRMZM2G104481, GRMZM2G104658, GRMZM2G105391, GRMZM2G107457, GRMZM2G108225, GRMZM2G110140, GRMZM2G111677, GRMZM2G113415, GRMZM2G113653, GRMZM2G113928, GRMZM2G114162,
GRMZM2G115998, GRMZM2G117855, GRMZM2G118529, GRMZM2G118690, GRMZM2G118873, GRMZM2G119375, GRMZM2G120794, GRMZM2G120876, GRMZM2G121123, GRMZM2G121395, GRMZM2G121468, GRMZM2G121570, GRMZM2G122615, GRMZM2G124744, GRMZM2G128333, GRMZM2G130167, GRMZM2G130379, GRMZM2G131482, GRMZM2G133048, GRMZM2G133057, GRMZM2G134382, GRMZM2G134716, GRMZM2G135108, GRMZM2G135332, GRMZM2G137507,
GRMZM2G138340, GRMZM2G139223, GRMZM2G139478, GRMZM2G140082, GRMZM2G140752, GRMZM2G141975, GRMZM2G142664, GRMZM2G143165, GRMZM2G143469, GRMZM2G143651, GRMZM2G144653, GRMZM2G145034, GRMZM2G145392, GRMZM2G146177, GRMZM2G148495, GRMZM2G149286, GRMZM2G149636, GRMZM2G150193, GRMZM2G150351, GRMZM2G150691, GRMZM2G150776, GRMZM2G151975, GRMZM2G152466, GRMZM2G152777, GRMZM2G155058,
GRMZM2G156068, GRMZM2G157007, GRMZM2G157132, GRMZM2G161512, GRMZM2G161521, GRMZM2G162369, GRMZM2G162972, GRMZM2G163751, GRMZM2G164117, GRMZM2G164311, GRMZM2G165195, GRMZM2G166035, GRMZM2G166162, GRMZM2G166782, GRMZM2G166906, GRMZM2G167422, GRMZM2G167580, GRMZM2G168261, GRMZM2G168957, GRMZM2G169114, GRMZM2G170734, GRMZM2G173532, GRMZM2G178817, GRMZM2G179336, GRMZM2G179452,
GRMZM2G180054, GRMZM2G180863, GRMZM2G302323, GRMZM2G305280, GRMZM2G306625, GRMZM2G315264, GRMZM2G324781, GRMZM2G335815, GRMZM2G338160, GRMZM2G338161, GRMZM2G342588, GRMZM2G343588, GRMZM2G358311, GRMZM2G361220, GRMZM2G362131, GRMZM2G364375, GRMZM2G364643, GRMZM2G365768, GRMZM2G369607, GRMZM2G374812, GRMZM2G375382, GRMZM2G375733, GRMZM2G377373, GRMZM2G384884, GRMZM2G388140,
GRMZM2G395061, GRMZM2G401848, GRMZM2G403076, GRMZM2G406672, GRMZM2G409101, GRMZM2G409960, GRMZM2G410152, GRMZM2G411956, GRMZM2G412137, GRMZM2G419891, GRMZM2G422649, GRMZM2G422782, GRMZM2G423538, GRMZM2G435380, GRMZM2G444567, GRMZM2G447480, GRMZM2G448511, GRMZM2G449731, GRMZM2G450424, GRMZM2G457211, GRMZM2G459166, GRMZM2G461671, GRMZM2G463633, GRMZM2G464013, GRMZM2G464328,
GRMZM2G469298, GRMZM2G471142, GRMZM2G474407, GRMZM2G476323, GRMZM2G476822, GRMZM2G481373, GRMZM2G512575, GRMZM2G521967, GRMZM2G527387, GRMZM2G563726, GRMZM2G701269, GRMZM2G703085, GRMZM5G823017, GRMZM5G832423, GRMZM5G836606, GRMZM5G843474, GRMZM5G853479, GRMZM5G861357, GRMZM5G866910, GRMZM5G866954, GRMZM5G868062, GRMZM5G868354, GRMZM5G871154, GRMZM5G874545, GRMZM5G878073,
GRMZM5G882078, GRMZM5G882288, GRMZM5G883632, GRMZM5G884466, GRMZM5G889644, GRMZM5G896369, GRMZM6G289317, ms23, opr7
